Glutamate metabolism in Adhaeribacter aquaticus DSM 16391
Subsystem of EMBL GEMs Adhaeribacter aquaticus DSM 16391, a genome-scale metabolic model of Adhaeribacter aquaticus DSM 16391. It holds 5 reactions and 6 genes.
The model file names no subsystems; reactions are grouped by the subsystem or pathway that their identifiers have in BiGG, VMH, KEGG or MetaCyc, so a group may be only a fragment of its pathway.

1. Glutaminase (GLUNpp), EC 6.3.5.5
   L-Glutamine + H2O -> L-Glutamate + Ammonium  (periplasm)
   Genes: WP_026462787.1

2. Glutamine synthetase (GLNS), EC 6.3.1.2
   ATP + L-Glutamate + Ammonium -> ADP + L-Glutamine + H+ + Phosphate  (cytosol)
   Genes: WP_026464187.1

3. Glutamate synthase (NADPH) (GLUSy), EC 1.4.1.13
   2-Oxoglutarate + L-Glutamine + H+ + NADPH -> 2 L-Glutamate + NADP+  (cytosol)
   Genes: WP_026463220.1 and WP_026463221.1

4. Glutamate dehydrogenase  NAD (GLUDxi), EC 1.4.1.4
   L-Glutamate + H2O + NAD+ -> 2-Oxoglutarate + H+ + NADH + Ammonium  (cytosol)
   Genes: WP_026464370.1 or WP_026464925.1

5. Glutamate dehydrogenase (NADP) (GLUDy), EC 1.4.1.4
   L-Glutamate + H2O + NADP+ <-> 2-Oxoglutarate + H+ + NADPH + Ammonium  (cytosol)
   Genes: WP_026464370.1 or WP_026464925.1

Genes: WP_026464187.1, WP_026464370.1, WP_026464925.1, WP_026462787.1, WP_026463220.1, WP_026463221.1